Gluconeogenesis in Limnochorda pilosa HC45

Genome GCF_001544015.1 (Other_Bacillota); 3 of 6 orthologous groups present.

- PpsA, Phosphoenolpyruvate synthase/pyruvate phosphate dikinase (COG0574; EC 2.7.9.1;EC 2.7.9.2): LIP_RS04555 (WP_068134936.1, 864 aa)
  pyruvate + phosphate + ATP = phosphoenolpyruvate + AMP + diphosphate + H(+); pyruvate + ATP + H2O = phosphoenolpyruvate + AMP + phosphate + 2 H(+)
- PckA, Phosphoenolpyruvate carboxykinase, ATP-dependent (COG1866; EC 4.1.1.49): LIP_RS12595 (WP_068138984.1, 532 aa)
  oxaloacetate + ATP = phosphoenolpyruvate + ADP + CO2
- SuhB, Archaeal fructose-1,6-bisphosphatase (COG0483; EC 3.1.3.11): LIP_RS14085 (WP_144440515.1, 269 aa)
  beta-D-fructose 1,6-bisphosphate + H2O = beta-D-fructose 6-phosphate + phosphate
Not found in this genome: PckG (COG1274), Fbp (COG0158), FbpC (COG3855)
